Photobacterium_phosphoreum_S49_bc44_testmultiplegenomes (TheMEMOLab/SalmonMicrobialGenomeAtlas_SMGA): Fatty acid synthesis
Organism: Photobacterium phosphoreum
83 reactions and 30 genes.

1. 10-methyl-3-hydroxy-dodecanoyl-ACP hydro-lyase
   10-methyl-3-hydroxy-dodecanoyl-ACP → 10-methyl-trans-dodec-2-enoyl-ACP + H2O  (cytosol)
   Genes: Photobacterium_phosphoreum_S49_bc44__testmultiplegenomes.RAST.CDS.2598 or Photobacterium_phosphoreum_S49_bc44__testmultiplegenomes.RAST.CDS.244

2. 11-methyl-3-hydroxy-dodecanoyl-ACP hydro-lyase
   11-methyl-3-hydroxy-dodecanoyl-ACP → 11-methyl-trans-dodec-2-enoyl-ACP + H2O  (cytosol)
   Genes: Photobacterium_phosphoreum_S49_bc44__testmultiplegenomes.RAST.CDS.244 or Photobacterium_phosphoreum_S49_bc44__testmultiplegenomes.RAST.CDS.2598

3. 3-hydroxyacyl-[acyl-carrier-protein] dehydratase (n-C12:1), EC 4.2.1.61
   (R)-3-hydroxy-cis-dodec-5-enoyl-[acyl-carrier protein] → H2O + trans-3-cis-5-dodecenoyl-[acyl-carrier protein]  (cytosol)
   Genes: Photobacterium_phosphoreum_S49_bc44__testmultiplegenomes.RAST.CDS.244 or Photobacterium_phosphoreum_S49_bc44__testmultiplegenomes.RAST.CDS.2598

4. 12-methyl-3-hydroxy-tetra-decanoyl-ACP hydro-lyase
   12-methyl-3-hydroxy-tetra-decanoyl-ACP → 12-methyl-trans-tetra-dec-2-enoyl-ACP + H2O  (cytosol)
   Genes: Photobacterium_phosphoreum_S49_bc44__testmultiplegenomes.RAST.CDS.244

5. 13-methyl-3-hydroxy-tetra-decanoyl-ACP hydro-lyase
   13-methyl-3-hydroxy-tetra-decanoyl-ACP → 13-methyl-trans-tetra-dec-2-enoyl-ACP + H2O  (cytosol)
   Genes: Photobacterium_phosphoreum_S49_bc44__testmultiplegenomes.RAST.CDS.244

6. 3-hydroxyacyl-[acyl-carrier-protein] dehydratase (n-C14:1), EC 4.2.1.61
   (R)-3-hydroxy-cis-myristol-7-eoyl-[acyl-carrier protein] → H2O + trans-3-cis-7-myristoleoyl-[acyl-carrier protein]  (cytosol)
   Genes: Photobacterium_phosphoreum_S49_bc44__testmultiplegenomes.RAST.CDS.2598 or Photobacterium_phosphoreum_S49_bc44__testmultiplegenomes.RAST.CDS.244

7. 14-methyl-3-hydroxy-hexa-decanoyl-ACP hydro-lyase
   14-methyl-3-hydroxy-hexa-decanoyl-ACP → 14-methyl-trans-hexa-dec-2-enoyl-ACP + H2O  (cytosol)
   Genes: Photobacterium_phosphoreum_S49_bc44__testmultiplegenomes.RAST.CDS.2598 or Photobacterium_phosphoreum_S49_bc44__testmultiplegenomes.RAST.CDS.244

8. 15-methyl-3-hydroxy-hexa-decanoyl-ACP hydro-lyase
   15-methyl-3-hydroxy-hexa-decanoyl-ACP → 15-methyl-trans-hexa-dec-2-enoyl-ACP + H2O  (cytosol)
   Genes: Photobacterium_phosphoreum_S49_bc44__testmultiplegenomes.RAST.CDS.244 or Photobacterium_phosphoreum_S49_bc44__testmultiplegenomes.RAST.CDS.2598

9. 3-hydroxyacyl-[acyl-carrier-protein] dehydratase (n-C16:1), EC 4.2.1.61
   (R)-3-hydroxy-cis-palm-9-eoyl-[acyl-carrier protein] → H2O + trans-3-cis-9-palmitoleoyl-[acyl-carrier protein]  (cytosol)
   Genes: Photobacterium_phosphoreum_S49_bc44__testmultiplegenomes.RAST.CDS.244

10. 3-hydroxyacyl-[acyl-carrier-protein] dehydratase (n-C18:1), EC 4.2.1.61
   (R)-3-hydroxy-cis-vacc-11-enoyl-[acyl-carrier protein] → H2O + trans-3-cis-11-vacceoyl-[acyl-carrier protein]  (cytosol)
   Genes: Photobacterium_phosphoreum_S49_bc44__testmultiplegenomes.RAST.CDS.244

11. 4-methyl-3-hydroxy-hexanoyl-ACP hydro-lyase
   4-methyl-3-hydroxy-hexanoyl-ACP → 4-methyl-trans-hex-2-enoyl-ACP + H2O  (cytosol)
   Genes: Photobacterium_phosphoreum_S49_bc44__testmultiplegenomes.RAST.CDS.2598 or Photobacterium_phosphoreum_S49_bc44__testmultiplegenomes.RAST.CDS.244

12. 5-methyl-3-hydroxy-hexanoyl-ACP hydro-lyase
   5-methyl-3-hydroxy-hexanoyl-ACP → 5-methyl-trans-hex-2-enoyl-ACP + H2O  (cytosol)
   Genes: Photobacterium_phosphoreum_S49_bc44__testmultiplegenomes.RAST.CDS.2598 or Photobacterium_phosphoreum_S49_bc44__testmultiplegenomes.RAST.CDS.244

13. 6-methyl-3-hydroxy-octanoyl-ACP hydro-lyase
   6-methyl-3-hydroxy-octanoyl-ACP → 6-methyl-trans-oct-2-enoyl-ACP + H2O  (cytosol)
   Genes: Photobacterium_phosphoreum_S49_bc44__testmultiplegenomes.RAST.CDS.244

14. 7-methyl-3-hydroxy-octanoyl-ACP hydro-lyase
   7-methyl-3-hydroxy-octanoyl-ACP → 7-methyl-trans-oct-2-enoyl-ACP + H2O  (cytosol)
   Genes: Photobacterium_phosphoreum_S49_bc44__testmultiplegenomes.RAST.CDS.2598 or Photobacterium_phosphoreum_S49_bc44__testmultiplegenomes.RAST.CDS.244

15. 8-methyl-3-hydroxy-decanoyl-ACP hydro-lyase
   8-methyl-3-hydroxy-decanoyl-ACP → 8-methyl-trans-dec-2-enoyl-ACP + H2O  (cytosol)
   Genes: Photobacterium_phosphoreum_S49_bc44__testmultiplegenomes.RAST.CDS.244

16. 9-methyl-3-hydroxy-decanoyl-ACP hydro-lyase
   9-methyl-3-hydroxy-decanoyl-ACP → 9-methyl-trans-dec-2-enoyl-ACP + H2O  (cytosol)
   Genes: Photobacterium_phosphoreum_S49_bc44__testmultiplegenomes.RAST.CDS.244

17. acyl-CoA dehydrogenase (hexanoyl-CoA), EC 1.3.99.3
   FAD + Hexanoyl-CoA (n-C6:0CoA) ⇌ FADH2 + trans-Hex-2-enoyl-CoA  (cytosol)
   Genes: (Photobacterium_phosphoreum_S49_bc44__testmultiplegenomes.RAST.CDS.697 or Photobacterium_phosphoreum_S49_bc44__testmultiplegenomes.RAST.CDS.698) or Photobacterium_phosphoreum_S49_bc44__testmultiplegenomes.RAST.CDS.2629

18. 3-hydroxyacyl-CoA dehydratase (3-hydroxyhexanoyl-CoA), EC 4.2.1.17, 4.2.1.74
   (S)-3-Hydroxyhexanoyl-CoA ⇌ H2O + trans-Hex-2-enoyl-CoA  (cytosol)
   Genes: Photobacterium_phosphoreum_S49_bc44__testmultiplegenomes.RAST.CDS.1012 or Photobacterium_phosphoreum_S49_bc44__testmultiplegenomes.RAST.CDS.1013 or Photobacterium_phosphoreum_S49_bc44__testmultiplegenomes.RAST.CDS.1934

19. acyl-CoA dehydrogenase (octanoyl-CoA), EC 1.3.3.6, 1.3.8.7, 1.3.8.8
   FAD + Octanoyl-CoA (n-C8:0CoA) ⇌ FADH2 + trans-Oct-2-enoyl-CoA  (cytosol)
   Genes: (Photobacterium_phosphoreum_S49_bc44__testmultiplegenomes.RAST.CDS.698 or Photobacterium_phosphoreum_S49_bc44__testmultiplegenomes.RAST.CDS.697) or Photobacterium_phosphoreum_S49_bc44__testmultiplegenomes.RAST.CDS.2629

20. 3-hydroxyacyl-CoA dehydratase (3-hydroxyoctanoyl-CoA), EC 4.2.1.17, 4.2.1.74
   (S)-3-Hydroxyoctanoyl-CoA ⇌ H2O + trans-Oct-2-enoyl-CoA  (cytosol)
   Genes: Photobacterium_phosphoreum_S49_bc44__testmultiplegenomes.RAST.CDS.1934 or Photobacterium_phosphoreum_S49_bc44__testmultiplegenomes.RAST.CDS.1013 or Photobacterium_phosphoreum_S49_bc44__testmultiplegenomes.RAST.CDS.1012

21. acyl-CoA dehydrogenase (decanoyl-CoA), EC 1.3.99.3
   Decanoyl-CoA (n-C10:0CoA) + FAD ⇌ trans-Dec-2-enoyl-CoA + FADH2  (cytosol)
   Genes: (Photobacterium_phosphoreum_S49_bc44__testmultiplegenomes.RAST.CDS.698 or Photobacterium_phosphoreum_S49_bc44__testmultiplegenomes.RAST.CDS.697) or Photobacterium_phosphoreum_S49_bc44__testmultiplegenomes.RAST.CDS.2629

22. 3-hydroxyacyl-CoA dehydratase (3-hydroxydecanoyl-CoA), EC 4.2.1.17, 4.2.1.74
   (S)-3-Hydroxydecanoyl-CoA ⇌ trans-Dec-2-enoyl-CoA + H2O  (cytosol)
   Genes: Photobacterium_phosphoreum_S49_bc44__testmultiplegenomes.RAST.CDS.1013 or Photobacterium_phosphoreum_S49_bc44__testmultiplegenomes.RAST.CDS.1934 or Photobacterium_phosphoreum_S49_bc44__testmultiplegenomes.RAST.CDS.1012

23. acyl-CoA dehydrogenase (dodecanoyl-CoA), EC 1.3.3.6, 1.3.8.7, 1.3.8.8
   Dodecanoyl-CoA (n-C12:0CoA) + FAD ⇌ trans-Dodec-2-enoyl-CoA + FADH2  (cytosol)
   Genes: Photobacterium_phosphoreum_S49_bc44__testmultiplegenomes.RAST.CDS.698 or Photobacterium_phosphoreum_S49_bc44__testmultiplegenomes.RAST.CDS.697

24. 3-hydroxyacyl-CoA dehydratase (3-hydroxydodecanoyl-CoA), EC 4.2.1.17, 4.2.1.74
   (S)-3-Hydroxydodecanoyl-CoA ⇌ trans-Dodec-2-enoyl-CoA + H2O  (cytosol)
   Genes: Photobacterium_phosphoreum_S49_bc44__testmultiplegenomes.RAST.CDS.1012 or Photobacterium_phosphoreum_S49_bc44__testmultiplegenomes.RAST.CDS.1934 or Photobacterium_phosphoreum_S49_bc44__testmultiplegenomes.RAST.CDS.1013

25. 3-hydroxyacyl-CoA dehydratase (3-hydroxyisobutyryl-CoA), EC 4.2.1.17
   2-Methylprop-2-enoyl-CoA + H2O → (S)-3-Hydroxyisobutyryl-CoA  (cytosol)
   Genes: Photobacterium_phosphoreum_S49_bc44__testmultiplegenomes.RAST.CDS.1012 or Photobacterium_phosphoreum_S49_bc44__testmultiplegenomes.RAST.CDS.1934 or Photobacterium_phosphoreum_S49_bc44__testmultiplegenomes.RAST.CDS.1013

26. 3-hydroxyacyl-CoA dehydratase (3-hydroxytetradecanoyl-CoA), EC 4.2.1.17, 4.2.1.74
   (S)-3-Hydroxytetradecanoyl-CoA ⇌ H2O + trans-Tetradec-2-enoyl-CoA  (cytosol)
   Genes: Photobacterium_phosphoreum_S49_bc44__testmultiplegenomes.RAST.CDS.1013 or Photobacterium_phosphoreum_S49_bc44__testmultiplegenomes.RAST.CDS.1934 or Photobacterium_phosphoreum_S49_bc44__testmultiplegenomes.RAST.CDS.1012

27. acyl-CoA dehydrogenase (tetradecanoyl-CoA), EC 1.3.3.6, 1.3.8.7, 1.3.8.8
   FAD + Tetradecanoyl-CoA (n-C14:0CoA) ⇌ FADH2 + trans-Tetradec-2-enoyl-CoA  (cytosol)
   Genes: (Photobacterium_phosphoreum_S49_bc44__testmultiplegenomes.RAST.CDS.697 or Photobacterium_phosphoreum_S49_bc44__testmultiplegenomes.RAST.CDS.698) or Photobacterium_phosphoreum_S49_bc44__testmultiplegenomes.RAST.CDS.2629

28. 3-hydroxyacyl-CoA dehydratase (3-hydroxyhexadecanoyl-CoA), EC 4.2.1.17, 4.2.1.74
   (S)-3-Hydroxyhexadecanoyl-CoA ⇌ H2O + trans-Hexadec-2-enoyl-CoA  (cytosol)
   Genes: Photobacterium_phosphoreum_S49_bc44__testmultiplegenomes.RAST.CDS.1012 or Photobacterium_phosphoreum_S49_bc44__testmultiplegenomes.RAST.CDS.1013 or Photobacterium_phosphoreum_S49_bc44__testmultiplegenomes.RAST.CDS.1934

29. acyl-CoA dehydrogenase (hexadecanoyl-CoA), EC 1.3.3.6, 1.3.8.7, 1.3.8.8
   FAD + Palmitoyl-CoA (n-C16:0CoA) ⇌ FADH2 + trans-Hexadec-2-enoyl-CoA  (cytosol)
   Genes: (Photobacterium_phosphoreum_S49_bc44__testmultiplegenomes.RAST.CDS.697 or Photobacterium_phosphoreum_S49_bc44__testmultiplegenomes.RAST.CDS.698) or Photobacterium_phosphoreum_S49_bc44__testmultiplegenomes.RAST.CDS.2629

30. 2-Methylprop-2-enoyl-CoA (2-Methylbut-2-enoyl-CoA)
   2-methylcrotonoyl-CoA(4-) + H2O ⇌ (2S,3S)-3-hydroxy-2-methylbutanoyl-CoA(4-)  (cytosol)
   Genes: Photobacterium_phosphoreum_S49_bc44__testmultiplegenomes.RAST.CDS.1012 or Photobacterium_phosphoreum_S49_bc44__testmultiplegenomes.RAST.CDS.1934 or Photobacterium_phosphoreum_S49_bc44__testmultiplegenomes.RAST.CDS.1013

31. 3-hydroxyacyl-CoA dehydrogenase (2-Methylacetoacetyl-CoA), EC 1.1.1.178, 1.1.1.35
   (2S,3S)-3-hydroxy-2-methylbutanoyl-CoA(4-) + NAD+ ⇌ 2-methylacetoacetyl-CoA(4-) + H+ + NADH  (cytosol)
   Genes: Photobacterium_phosphoreum_S49_bc44__testmultiplegenomes.RAST.CDS.1934 or Photobacterium_phosphoreum_S49_bc44__testmultiplegenomes.RAST.CDS.1013 or Photobacterium_phosphoreum_S49_bc44__testmultiplegenomes.RAST.CDS.1012

32. Fatty-Acid- Coenzyme A Ligase (Tetradecanoate)
   ATP + CoA + tetradecanoate (n-C14:0) → AMP + Diphosphate + Tetradecanoyl-CoA (n-C14:0CoA)  (cytosol)
   Genes: Photobacterium_phosphoreum_S49_bc44__testmultiplegenomes.RAST.CDS.866 or Photobacterium_phosphoreum_S49_bc44__testmultiplegenomes.RAST.CDS.865 or Photobacterium_phosphoreum_S49_bc44__testmultiplegenomes.RAST.CDS.3969 or Photobacterium_phosphoreum_S49_bc44__testmultiplegenomes.RAST.CDS.1542

33. C160 Fatty Acid Activation
   ATP + CoA + Hexadecanoate (n-C16:0) → AMP + Palmitoyl-CoA (n-C16:0CoA) + Diphosphate  (cytosol)
   Genes: Photobacterium_phosphoreum_S49_bc44__testmultiplegenomes.RAST.CDS.866 or Photobacterium_phosphoreum_S49_bc44__testmultiplegenomes.RAST.CDS.865 or Photobacterium_phosphoreum_S49_bc44__testmultiplegenomes.RAST.CDS.3969 or Photobacterium_phosphoreum_S49_bc44__testmultiplegenomes.RAST.CDS.1542

34. Fatty-Acid- Coenzyme A Ligase (Hexadecenoate)
   ATP + CoA + Hexadecenoate (n-C16:1) ⇌ AMP + Hexadecenoyl-CoA (n-C16:1CoA) + Diphosphate  (cytosol)
   Genes: Photobacterium_phosphoreum_S49_bc44__testmultiplegenomes.RAST.CDS.1542 or Photobacterium_phosphoreum_S49_bc44__testmultiplegenomes.RAST.CDS.3969 or Photobacterium_phosphoreum_S49_bc44__testmultiplegenomes.RAST.CDS.865 or Photobacterium_phosphoreum_S49_bc44__testmultiplegenomes.RAST.CDS.866

35. C180 Fatty Acid Activation
   ATP + CoA + octadecanoate (n-C18:0) → AMP + Diphosphate + Stearoyl-CoA (n-C18:0CoA)  (cytosol)
   Genes: Photobacterium_phosphoreum_S49_bc44__testmultiplegenomes.RAST.CDS.866 or Photobacterium_phosphoreum_S49_bc44__testmultiplegenomes.RAST.CDS.865 or Photobacterium_phosphoreum_S49_bc44__testmultiplegenomes.RAST.CDS.3969 or Photobacterium_phosphoreum_S49_bc44__testmultiplegenomes.RAST.CDS.1542

36. C181 Fatty Acid Activation
   ATP + CoA + octadecenoate (n-C18:1) → AMP + Octadecenoyl-CoA (n-C18:1CoA) + Diphosphate  (cytosol)
   Genes: Photobacterium_phosphoreum_S49_bc44__testmultiplegenomes.RAST.CDS.866 or Photobacterium_phosphoreum_S49_bc44__testmultiplegenomes.RAST.CDS.1542 or Photobacterium_phosphoreum_S49_bc44__testmultiplegenomes.RAST.CDS.3969 or Photobacterium_phosphoreum_S49_bc44__testmultiplegenomes.RAST.CDS.865

37. fatty-acid--CoA ligase (ANTEISO15)
   ATP + CoA + Fatty acid (Anteiso-C15:0) ⇌ fa4coa,Anteiso-C15:0 CoA Anteisopentadecanoyl-CoA + AMP + Diphosphate  (cytosol)
   Genes: Photobacterium_phosphoreum_S49_bc44__testmultiplegenomes.RAST.CDS.865 or Photobacterium_phosphoreum_S49_bc44__testmultiplegenomes.RAST.CDS.3969 or Photobacterium_phosphoreum_S49_bc44__testmultiplegenomes.RAST.CDS.1542 or Photobacterium_phosphoreum_S49_bc44__testmultiplegenomes.RAST.CDS.866

38. fatty-acid--CoA ligase (ANTEISO17)
   ATP + CoA + Fatty acid (Anteiso-C17:0) ⇌ fa12coa,Anteiso-C17:0 CoA Anteisoheptadecanoyl-CoA + AMP + Diphosphate  (cytosol)
   Genes: Photobacterium_phosphoreum_S49_bc44__testmultiplegenomes.RAST.CDS.1542 or Photobacterium_phosphoreum_S49_bc44__testmultiplegenomes.RAST.CDS.865 or Photobacterium_phosphoreum_S49_bc44__testmultiplegenomes.RAST.CDS.3969 or Photobacterium_phosphoreum_S49_bc44__testmultiplegenomes.RAST.CDS.866

39. fatty-acid--CoA ligase (ISO14)
   ATP + CoA + Fatty acid (Iso-C14:0) ⇌ AMP + fa1coa,Iso-C14:0 CoA Isotetradecanoyl-CoA + Diphosphate  (cytosol)
   Genes: Photobacterium_phosphoreum_S49_bc44__testmultiplegenomes.RAST.CDS.866 or Photobacterium_phosphoreum_S49_bc44__testmultiplegenomes.RAST.CDS.865 or Photobacterium_phosphoreum_S49_bc44__testmultiplegenomes.RAST.CDS.3969 or Photobacterium_phosphoreum_S49_bc44__testmultiplegenomes.RAST.CDS.1542

40. fatty-acid--CoA ligase (ISO15)
   ATP + CoA + Fatty acid (Iso-C15:0) ⇌ AMP + fa3coa,Iso-C15:0 CoA Isopentadecanoyl-CoA + Diphosphate  (cytosol)
   Genes: Photobacterium_phosphoreum_S49_bc44__testmultiplegenomes.RAST.CDS.1542 or Photobacterium_phosphoreum_S49_bc44__testmultiplegenomes.RAST.CDS.3969 or Photobacterium_phosphoreum_S49_bc44__testmultiplegenomes.RAST.CDS.865 or Photobacterium_phosphoreum_S49_bc44__testmultiplegenomes.RAST.CDS.866

41. fatty-acid--CoA ligase (ISO16)
   ATP + CoA + Fatty acid (iso-C16:0) ⇌ AMP + fa6coa,Iso-C16:0 CoA Isohexadecanoyl-CoA + Diphosphate  (cytosol)
   Genes: Photobacterium_phosphoreum_S49_bc44__testmultiplegenomes.RAST.CDS.1542 or Photobacterium_phosphoreum_S49_bc44__testmultiplegenomes.RAST.CDS.3969 or Photobacterium_phosphoreum_S49_bc44__testmultiplegenomes.RAST.CDS.865 or Photobacterium_phosphoreum_S49_bc44__testmultiplegenomes.RAST.CDS.866

42. fatty-acid--CoA ligase (ISO17)
   ATP + CoA + Fatty acid (Iso-C17:0) ⇌ AMP + fa11coa, Iso-C17:0 CoA Isoheptadecanoyl-CoA + Diphosphate  (cytosol)
   Genes: Photobacterium_phosphoreum_S49_bc44__testmultiplegenomes.RAST.CDS.866 or Photobacterium_phosphoreum_S49_bc44__testmultiplegenomes.RAST.CDS.1542 or Photobacterium_phosphoreum_S49_bc44__testmultiplegenomes.RAST.CDS.865 or Photobacterium_phosphoreum_S49_bc44__testmultiplegenomes.RAST.CDS.3969

43. 3-hydroxyacyl-CoA dehydrogenase (acetoacetyl-CoA), EC 1.1.1.35
   Acetoacetyl-CoA + H+ + NADH ⇌ (S)-3-hydroxybutanoyl-CoA(4-) + NAD+  (cytosol)
   Genes: (Photobacterium_phosphoreum_S49_bc44__testmultiplegenomes.RAST.CDS.1012 or Photobacterium_phosphoreum_S49_bc44__testmultiplegenomes.RAST.CDS.1934 or Photobacterium_phosphoreum_S49_bc44__testmultiplegenomes.RAST.CDS.1013) or (Photobacterium_phosphoreum_S49_bc44__testmultiplegenomes.RAST.CDS.1012 or Photobacterium_phosphoreum_S49_bc44__testmultiplegenomes.RAST.CDS.1934 or Photobacterium_phosphoreum_S49_bc44__testmultiplegenomes.RAST.CDS.1013)

44. 3-hydroxyacyl-CoA dehydratase (3-hydroxybutanoyl-CoA), EC 4.2.1.150, 4.2.1.17, 4.2.1.55
   (S)-3-hydroxybutanoyl-CoA(4-) ⇌ crotonoyl-CoA(4-) + H2O  (cytosol)
   Genes: Photobacterium_phosphoreum_S49_bc44__testmultiplegenomes.RAST.CDS.1012 or Photobacterium_phosphoreum_S49_bc44__testmultiplegenomes.RAST.CDS.1934 or Photobacterium_phosphoreum_S49_bc44__testmultiplegenomes.RAST.CDS.1013

45. 3-hydroxyacyl-CoA dehydrogenase (3-oxohexanoyl-CoA), EC 1.1.1.211, 1.1.1.35
   3-Oxohexanoyl-CoA + H+ + NADH ⇌ (S)-3-Hydroxyhexanoyl-CoA + NAD+  (cytosol)
   Genes: Photobacterium_phosphoreum_S49_bc44__testmultiplegenomes.RAST.CDS.1013 or Photobacterium_phosphoreum_S49_bc44__testmultiplegenomes.RAST.CDS.1934 or Photobacterium_phosphoreum_S49_bc44__testmultiplegenomes.RAST.CDS.1012

46. 3-hydroxyadipyl-CoA dehydrogenase (NADH), EC 1.1.1.157, 1.1.1.35
   (3S)-3-Hydroxyadipyl-CoA + NAD+ → H+ + NADH + 3-Oxoadipyl-CoA  (cytosol)
   Genes: Photobacterium_phosphoreum_S49_bc44__testmultiplegenomes.RAST.CDS.1013 or Photobacterium_phosphoreum_S49_bc44__testmultiplegenomes.RAST.CDS.1934 or Photobacterium_phosphoreum_S49_bc44__testmultiplegenomes.RAST.CDS.1012

47. beta-ketoacyl-ACP synthase, EC 2.3.1.-, 2.3.1.179, 2.3.1.180
   Acetyl-ACP + H+ + Malonyl-[acyl-carrier protein] → acyl carrier protein + Acetoacetyl-ACP + CO2  (cytosol)
   Genes: Photobacterium_phosphoreum_S49_bc44__testmultiplegenomes.RAST.CDS.2849 or (Photobacterium_phosphoreum_S49_bc44__testmultiplegenomes.RAST.CDS.4058 or Photobacterium_phosphoreum_S49_bc44__testmultiplegenomes.RAST.CDS.4059) or (Photobacterium_phosphoreum_S49_bc44__testmultiplegenomes.RAST.CDS.4610 or Photobacterium_phosphoreum_S49_bc44__testmultiplegenomes.RAST.CDS.3061) or Photobacterium_phosphoreum_S49_bc44__testmultiplegenomes.RAST.CDS.4055 or Photobacterium_phosphoreum_S49_bc44__testmultiplegenomes.RAST.CDS.4040

48. acyl-[acyl-carrier-protein] synthetase  (n-C14:1), EC 6.2.1.20
   acyl carrier protein + ATP + tetradecenoate (n-C14:1) → AMP + Diphosphate + cis-tetradec-7-enoyl-[acyl-carrier protein] (n-C14:1)  (cytosol)
   Genes: Photobacterium_phosphoreum_S49_bc44__testmultiplegenomes.RAST.CDS.4043 or Photobacterium_phosphoreum_S49_bc44__testmultiplegenomes.RAST.CDS.3060 or Photobacterium_phosphoreum_S49_bc44__testmultiplegenomes.RAST.CDS.4044

49. acyl-[acyl-carrier-protein] synthetase  (n-C16:0), EC 6.2.1.20
   acyl carrier protein + ATP + Hexadecanoate (n-C16:0) → AMP + Palmitoyl-ACP (n-C16:0ACP) + Diphosphate  (cytosol)
   Genes: Photobacterium_phosphoreum_S49_bc44__testmultiplegenomes.RAST.CDS.3665 or Photobacterium_phosphoreum_S49_bc44__testmultiplegenomes.RAST.CDS.3666 or Photobacterium_phosphoreum_S49_bc44__testmultiplegenomes.RAST.CDS.2892 or Photobacterium_phosphoreum_S49_bc44__testmultiplegenomes.RAST.CDS.2891 or Photobacterium_phosphoreum_S49_bc44__testmultiplegenomes.RAST.CDS.2890

50. 3-oxoacyl-[acyl-carrier-protein] synthase (n-C18:0), EC 2.3.1.41
   H+ + Malonyl-[acyl-carrier protein] + Palmitoyl-ACP (n-C16:0ACP) → 3-Oxooctadecanoyl-[acyl-carrier protein] + acyl carrier protein + CO2  (cytosol)
   Genes: Photobacterium_phosphoreum_S49_bc44__testmultiplegenomes.RAST.CDS.2849 or (Photobacterium_phosphoreum_S49_bc44__testmultiplegenomes.RAST.CDS.4610 or Photobacterium_phosphoreum_S49_bc44__testmultiplegenomes.RAST.CDS.3061) or Photobacterium_phosphoreum_S49_bc44__testmultiplegenomes.RAST.CDS.4055 or Photobacterium_phosphoreum_S49_bc44__testmultiplegenomes.RAST.CDS.4040

51. 3-oxoacyl-[acyl-carrier-protein] reductase (n-C18:0), EC 1.1.1.100
   3-Oxooctadecanoyl-[acyl-carrier protein] + H+ + NADPH ⇌ (R)-3-Hydroxyoctadecanoyl-[acyl-carrier protein] + NADP+  (cytosol)
   Genes: Photobacterium_phosphoreum_S49_bc44__testmultiplegenomes.RAST.CDS.3059

52. 3-hydroxyacyl-[acyl-carrier-protein] dehydratase (n-C18:0), EC 2.3.1.-, 4.2.1.-, 4.2.1.61
   (R)-3-Hydroxyoctadecanoyl-[acyl-carrier protein] → H2O + trans-octadec-2-enoyl-[acyl-carrier protein]  (cytosol)
   Genes: Photobacterium_phosphoreum_S49_bc44__testmultiplegenomes.RAST.CDS.2598

53. acyl-[acyl-carrier-protein] synthetase  (n-C16:1)
   acyl carrier protein + ATP + Hexadecenoate (n-C16:1) → AMP + cis-hexadec-9-enoyl-[acyl-carrier protein] (n-C16:1) + Diphosphate  (cytosol)
   Genes: (Photobacterium_phosphoreum_S49_bc44__testmultiplegenomes.RAST.CDS.2890 or Photobacterium_phosphoreum_S49_bc44__testmultiplegenomes.RAST.CDS.2891 or Photobacterium_phosphoreum_S49_bc44__testmultiplegenomes.RAST.CDS.2892 or Photobacterium_phosphoreum_S49_bc44__testmultiplegenomes.RAST.CDS.3666 or Photobacterium_phosphoreum_S49_bc44__testmultiplegenomes.RAST.CDS.3665) or (Photobacterium_phosphoreum_S49_bc44__testmultiplegenomes.RAST.CDS.3060 or Photobacterium_phosphoreum_S49_bc44__testmultiplegenomes.RAST.CDS.4043 or Photobacterium_phosphoreum_S49_bc44__testmultiplegenomes.RAST.CDS.4044)

54. acyl-[acyl-carrier-protein] synthetase  (n-C12:0), EC 6.2.1.
   acyl carrier protein + ATP + laurate → AMP + Dodecanoyl-ACP (n-C12:0ACP) + Diphosphate  (cytosol)
   Genes: (Photobacterium_phosphoreum_S49_bc44__testmultiplegenomes.RAST.CDS.4044 or Photobacterium_phosphoreum_S49_bc44__testmultiplegenomes.RAST.CDS.4043 or Photobacterium_phosphoreum_S49_bc44__testmultiplegenomes.RAST.CDS.3060) or (Photobacterium_phosphoreum_S49_bc44__testmultiplegenomes.RAST.CDS.3665 or Photobacterium_phosphoreum_S49_bc44__testmultiplegenomes.RAST.CDS.3666 or Photobacterium_phosphoreum_S49_bc44__testmultiplegenomes.RAST.CDS.2892 or Photobacterium_phosphoreum_S49_bc44__testmultiplegenomes.RAST.CDS.2891 or Photobacterium_phosphoreum_S49_bc44__testmultiplegenomes.RAST.CDS.2890)

55. 3-oxoacyl-[acyl-carrier-protein] synthase (n-C14:0), EC 2.3.1.86
   Dodecanoyl-ACP (n-C12:0ACP) + H+ + Malonyl-[acyl-carrier protein] → 3-Oxotetradecanoyl-[acyl-carrier protein] + acyl carrier protein + CO2  (cytosol)
   Genes: Photobacterium_phosphoreum_S49_bc44__testmultiplegenomes.RAST.CDS.2849 or (Photobacterium_phosphoreum_S49_bc44__testmultiplegenomes.RAST.CDS.3061 or Photobacterium_phosphoreum_S49_bc44__testmultiplegenomes.RAST.CDS.4610) or Photobacterium_phosphoreum_S49_bc44__testmultiplegenomes.RAST.CDS.4055 or Photobacterium_phosphoreum_S49_bc44__testmultiplegenomes.RAST.CDS.4040

56. 3-oxoacyl-[acyl-carrier-protein] reductase (n-C14:0), EC 1.1.1.100, 2.3.1.-, 2.3.1.85
   3-Oxotetradecanoyl-[acyl-carrier protein] + H+ + NADPH ⇌ (R)-3-Hydroxytetradecanoyl-[acyl-carrier protein] + NADP+  (cytosol)
   Genes: Photobacterium_phosphoreum_S49_bc44__testmultiplegenomes.RAST.CDS.3059

57. 3-hydroxyacyl-[acyl-carrier-protein] dehydratase (n-C14:0), EC 2.3.1.-, 2.3.1.85, 2.3.1.86
   (R)-3-Hydroxytetradecanoyl-[acyl-carrier protein] → H2O + trans-Tetradec-2-enoyl-[acyl-carrier protein]  (cytosol)
   Genes: Photobacterium_phosphoreum_S49_bc44__testmultiplegenomes.RAST.CDS.244

58. enoyl-[acyl-carrier-protein] reductase (NADH) (n-C14:0), EC 2.3.1.-
   H+ + NADH + trans-Tetradec-2-enoyl-[acyl-carrier protein] → Myristoyl-ACP (n-C14:0ACP) + NAD+  (cytosol)
   Genes: Photobacterium_phosphoreum_S49_bc44__testmultiplegenomes.RAST.CDS.696

59. 3-oxoacyl-[acyl-carrier-protein] synthase (n-C16:0), EC 2.3.1.86
   H+ + Malonyl-[acyl-carrier protein] + Myristoyl-ACP (n-C14:0ACP) → 3-Oxohexadecanoyl-[acyl-carrier protein] + acyl carrier protein + CO2  (cytosol)
   Genes: Photobacterium_phosphoreum_S49_bc44__testmultiplegenomes.RAST.CDS.2849 or (Photobacterium_phosphoreum_S49_bc44__testmultiplegenomes.RAST.CDS.4059 or Photobacterium_phosphoreum_S49_bc44__testmultiplegenomes.RAST.CDS.4058) or (Photobacterium_phosphoreum_S49_bc44__testmultiplegenomes.RAST.CDS.3061 or Photobacterium_phosphoreum_S49_bc44__testmultiplegenomes.RAST.CDS.4610) or Photobacterium_phosphoreum_S49_bc44__testmultiplegenomes.RAST.CDS.4055 or Photobacterium_phosphoreum_S49_bc44__testmultiplegenomes.RAST.CDS.4040

60. 3-oxoacyl-[acyl-carrier-protein] reductase (n-C16:0), EC 1.1.1.100, 2.3.1.-, 2.3.1.85
   3-Oxohexadecanoyl-[acyl-carrier protein] + H+ + NADPH ⇌ R-3-hydroxypalmitoyl-[acyl-carrier protein] + NADP+  (cytosol)
   Genes: Photobacterium_phosphoreum_S49_bc44__testmultiplegenomes.RAST.CDS.4057 or Photobacterium_phosphoreum_S49_bc44__testmultiplegenomes.RAST.CDS.3059

61. 3-hydroxyacyl-[acyl-carrier-protein] dehydratase (n-C16:0), EC 2.3.1.-, 2.3.1.85, 2.3.1.86
   R-3-hydroxypalmitoyl-[acyl-carrier protein] → H2O + trans-Hexadec-2-enoyl-[acyl-carrier protein]  (cytosol)
   Genes: Photobacterium_phosphoreum_S49_bc44__testmultiplegenomes.RAST.CDS.2598 or Photobacterium_phosphoreum_S49_bc44__testmultiplegenomes.RAST.CDS.244

62. enoyl-[acyl-carrier-protein] reductase (NADH) (n-C16:0), EC 1.3.1.9
   H+ + NADH + trans-Hexadec-2-enoyl-[acyl-carrier protein] → NAD+ + Palmitoyl-ACP (n-C16:0ACP)  (cytosol)
   Genes: Photobacterium_phosphoreum_S49_bc44__testmultiplegenomes.RAST.CDS.696

63. acyl-[acyl-carrier-protein] synthetase  (n-C10:0), EC 6.2.1.20
   acyl carrier protein + ATP + Decanoate (n-C10:0) → AMP + Decanoyl-ACP (n-C10:0ACP) + Diphosphate  (cytosol)
   Genes: (Photobacterium_phosphoreum_S49_bc44__testmultiplegenomes.RAST.CDS.3665 or Photobacterium_phosphoreum_S49_bc44__testmultiplegenomes.RAST.CDS.3666 or Photobacterium_phosphoreum_S49_bc44__testmultiplegenomes.RAST.CDS.2891 or Photobacterium_phosphoreum_S49_bc44__testmultiplegenomes.RAST.CDS.2892 or Photobacterium_phosphoreum_S49_bc44__testmultiplegenomes.RAST.CDS.2890) or (Photobacterium_phosphoreum_S49_bc44__testmultiplegenomes.RAST.CDS.4044 or Photobacterium_phosphoreum_S49_bc44__testmultiplegenomes.RAST.CDS.4043 or Photobacterium_phosphoreum_S49_bc44__testmultiplegenomes.RAST.CDS.3060)

64. 3-oxoacyl-[acyl-carrier-protein] synthase (n-C12:0), EC 2.3.1.86
   Decanoyl-ACP (n-C10:0ACP) + H+ + Malonyl-[acyl-carrier protein] → 3-Oxododecanoyl-[acyl-carrier protein] + acyl carrier protein + CO2  (cytosol)
   Genes: Photobacterium_phosphoreum_S49_bc44__testmultiplegenomes.RAST.CDS.2849 or (Photobacterium_phosphoreum_S49_bc44__testmultiplegenomes.RAST.CDS.4610 or Photobacterium_phosphoreum_S49_bc44__testmultiplegenomes.RAST.CDS.3061) or Photobacterium_phosphoreum_S49_bc44__testmultiplegenomes.RAST.CDS.4055 or Photobacterium_phosphoreum_S49_bc44__testmultiplegenomes.RAST.CDS.4040

65. 3-oxoacyl-[acyl-carrier-protein] reductase (n-C12:0), EC 1.1.1.100, 2.3.1.-, 2.3.1.85
   3-Oxododecanoyl-[acyl-carrier protein] + H+ + NADPH ⇌ (R)-3-Hydroxydodecanoyl-[acyl-carrier protein] + NADP+  (cytosol)
   Genes: Photobacterium_phosphoreum_S49_bc44__testmultiplegenomes.RAST.CDS.3059

66. 3-hydroxyacyl-[acyl-carrier-protein] dehydratase (n-C12:0), EC 2.3.1.-, 2.3.1.85, 2.3.1.86
   (R)-3-Hydroxydodecanoyl-[acyl-carrier protein] → H2O + trans-Dodec-2-enoyl-[acyl-carrier protein]  (cytosol)
   Genes: Photobacterium_phosphoreum_S49_bc44__testmultiplegenomes.RAST.CDS.2598 or Photobacterium_phosphoreum_S49_bc44__testmultiplegenomes.RAST.CDS.244

67. enoyl-[acyl-carrier-protein] reductase (NADH) (n-C12:0), EC 2.3.1.-
   H+ + NADH + trans-Dodec-2-enoyl-[acyl-carrier protein] → Dodecanoyl-ACP (n-C12:0ACP) + NAD+  (cytosol)
   Genes: Photobacterium_phosphoreum_S49_bc44__testmultiplegenomes.RAST.CDS.696

68. acyl-[acyl-carrier-protein] synthetase  (n-C8:0), EC 6.2.1.
   acyl carrier protein + ATP + octanoate (n-C8:0) → AMP + Octanoyl-ACP (n-C8:0ACP) + Diphosphate  (cytosol)
   Genes: Photobacterium_phosphoreum_S49_bc44__testmultiplegenomes.RAST.CDS.2890 or Photobacterium_phosphoreum_S49_bc44__testmultiplegenomes.RAST.CDS.2892 or Photobacterium_phosphoreum_S49_bc44__testmultiplegenomes.RAST.CDS.2891 or Photobacterium_phosphoreum_S49_bc44__testmultiplegenomes.RAST.CDS.3666 or Photobacterium_phosphoreum_S49_bc44__testmultiplegenomes.RAST.CDS.3665

69. 3-oxoacyl-[acyl-carrier-protein] synthase (n-C10:0), EC 2.3.1.86
   H+ + Malonyl-[acyl-carrier protein] + Octanoyl-ACP (n-C8:0ACP) → 3-Oxodecanoyl-[acyl-carrier protein] + acyl carrier protein + CO2  (cytosol)
   Genes: Photobacterium_phosphoreum_S49_bc44__testmultiplegenomes.RAST.CDS.2849 or (Photobacterium_phosphoreum_S49_bc44__testmultiplegenomes.RAST.CDS.3061 or Photobacterium_phosphoreum_S49_bc44__testmultiplegenomes.RAST.CDS.4610) or Photobacterium_phosphoreum_S49_bc44__testmultiplegenomes.RAST.CDS.4055 or Photobacterium_phosphoreum_S49_bc44__testmultiplegenomes.RAST.CDS.4040

70. 3-oxoacyl-[acyl-carrier-protein] reductase (n-C10:0), EC 1.1.1.100, 2.3.1.-, 2.3.1.85
   3-Oxodecanoyl-[acyl-carrier protein] + H+ + NADPH ⇌ (R)-3-Hydroxydecanoyl-[acyl-carrier protein] + NADP+  (cytosol)
   Genes: Photobacterium_phosphoreum_S49_bc44__testmultiplegenomes.RAST.CDS.4057 or Photobacterium_phosphoreum_S49_bc44__testmultiplegenomes.RAST.CDS.3059

71. 3-hydroxyacyl-[acyl-carrier-protein] dehydratase (n-C10:0), EC 2.3.1.-, 2.3.1.85, 2.3.1.86
   (R)-3-Hydroxydecanoyl-[acyl-carrier protein] → H2O + trans-Dec-2-enoyl-[acyl-carrier protein]  (cytosol)
   Genes: Photobacterium_phosphoreum_S49_bc44__testmultiplegenomes.RAST.CDS.244

72. enoyl-[acyl-carrier-protein] reductase (NADH) (n-C10:0), EC 2.3.1.-
   H+ + NADH + trans-Dec-2-enoyl-[acyl-carrier protein] → Decanoyl-ACP (n-C10:0ACP) + NAD+  (cytosol)
   Genes: Photobacterium_phosphoreum_S49_bc44__testmultiplegenomes.RAST.CDS.696

73. 3-oxoacyl-[acyl-carrier-protein] reductase (n-C4:0), EC 1.1.1.100
   Acetoacetyl-ACP + H+ + NADPH ⇌ (3R)-3-Hydroxyacyl-[acyl-carrier protein] + NADP+  (cytosol)
   Genes: Photobacterium_phosphoreum_S49_bc44__testmultiplegenomes.RAST.CDS.4057 or Photobacterium_phosphoreum_S49_bc44__testmultiplegenomes.RAST.CDS.3059

74. 3-hydroxyacyl-[acyl-carrier-protein] dehydratase (n-C4:0), EC 4.2.1.58
   (3R)-3-Hydroxyacyl-[acyl-carrier protein] → But-2-enoyl-[acyl-carrier protein] + H2O  (cytosol)
   Genes: Photobacterium_phosphoreum_S49_bc44__testmultiplegenomes.RAST.CDS.244

75. enoyl-[acyl-carrier-protein] reductase (NADH) (n-C4:0), EC 2.3.1.-
   But-2-enoyl-[acyl-carrier protein] + H+ + NADH → Butyryl-ACP (n-C4:0ACP) + NAD+  (cytosol)
   Genes: Photobacterium_phosphoreum_S49_bc44__testmultiplegenomes.RAST.CDS.696

76. 3-oxoacyl-[acyl-carrier-protein] synthase (n-C6:0), EC 2.3.1.86
   Butyryl-ACP (n-C4:0ACP) + H+ + Malonyl-[acyl-carrier protein] → 3-Oxohexanoyl-[acyl-carrier protein] + acyl carrier protein + CO2  (cytosol)
   Genes: Photobacterium_phosphoreum_S49_bc44__testmultiplegenomes.RAST.CDS.2849 or (Photobacterium_phosphoreum_S49_bc44__testmultiplegenomes.RAST.CDS.4059 or Photobacterium_phosphoreum_S49_bc44__testmultiplegenomes.RAST.CDS.4058) or (Photobacterium_phosphoreum_S49_bc44__testmultiplegenomes.RAST.CDS.3061 or Photobacterium_phosphoreum_S49_bc44__testmultiplegenomes.RAST.CDS.4610) or Photobacterium_phosphoreum_S49_bc44__testmultiplegenomes.RAST.CDS.4055 or Photobacterium_phosphoreum_S49_bc44__testmultiplegenomes.RAST.CDS.4040

77. 3-oxoacyl-[acyl-carrier-protein] reductase (n-C6:0), EC 1.1.1.100, 2.3.1.-, 2.3.1.85
   3-Oxohexanoyl-[acyl-carrier protein] + H+ + NADPH ⇌ (R)-3-Hydroxyhexanoyl-[acyl-carrier protein] + NADP+  (cytosol)
   Genes: Photobacterium_phosphoreum_S49_bc44__testmultiplegenomes.RAST.CDS.4057 or Photobacterium_phosphoreum_S49_bc44__testmultiplegenomes.RAST.CDS.3059

78. 3-hydroxyacyl-[acyl-carrier-protein] dehydratase (n-C6:0), EC 2.3.1.-, 2.3.1.85, 2.3.1.86
   (R)-3-Hydroxyhexanoyl-[acyl-carrier protein] → H2O + trans-Hex-2-enoyl-[acyl-carrier protein]  (cytosol)
   Genes: Photobacterium_phosphoreum_S49_bc44__testmultiplegenomes.RAST.CDS.2598 or Photobacterium_phosphoreum_S49_bc44__testmultiplegenomes.RAST.CDS.244

79. enoyl-[acyl-carrier-protein] reductase (NADH) (n-C6:0), EC 2.3.1.-
   H+ + NADH + trans-Hex-2-enoyl-[acyl-carrier protein] → Hexanoyl-ACP (n-C6:0ACP) + NAD+  (cytosol)
   Genes: Photobacterium_phosphoreum_S49_bc44__testmultiplegenomes.RAST.CDS.696

80. 3-oxoacyl-[acyl-carrier-protein] synthase (n-C8:0), EC 2.3.1.86
   H+ + Hexanoyl-ACP (n-C6:0ACP) + Malonyl-[acyl-carrier protein] → 3-Oxooctanoyl-[acyl-carrier protein] + acyl carrier protein + CO2  (cytosol)
   Genes: Photobacterium_phosphoreum_S49_bc44__testmultiplegenomes.RAST.CDS.2849 or (Photobacterium_phosphoreum_S49_bc44__testmultiplegenomes.RAST.CDS.4058 or Photobacterium_phosphoreum_S49_bc44__testmultiplegenomes.RAST.CDS.4059) or (Photobacterium_phosphoreum_S49_bc44__testmultiplegenomes.RAST.CDS.4610 or Photobacterium_phosphoreum_S49_bc44__testmultiplegenomes.RAST.CDS.3061) or Photobacterium_phosphoreum_S49_bc44__testmultiplegenomes.RAST.CDS.4055 or Photobacterium_phosphoreum_S49_bc44__testmultiplegenomes.RAST.CDS.4040

81. 3-oxoacyl-[acyl-carrier-protein] reductase (n-C8:0), EC 1.1.1.100, 2.3.1.-, 2.3.1.85
   3-Oxooctanoyl-[acyl-carrier protein] + H+ + NADPH ⇌ (R)-3-Hydroxyoctanoyl-[acyl-carrier protein] + NADP+  (cytosol)
   Genes: Photobacterium_phosphoreum_S49_bc44__testmultiplegenomes.RAST.CDS.4057 or Photobacterium_phosphoreum_S49_bc44__testmultiplegenomes.RAST.CDS.3059

82. 3-hydroxyacyl-[acyl-carrier-protein] dehydratase (n-C8:0), EC 2.3.1.-, 2.3.1.85, 2.3.1.86
   (R)-3-Hydroxyoctanoyl-[acyl-carrier protein] → H2O + trans-Oct-2-enoyl-[acyl-carrier protein]  (cytosol)
   Genes: Photobacterium_phosphoreum_S49_bc44__testmultiplegenomes.RAST.CDS.2598 or Photobacterium_phosphoreum_S49_bc44__testmultiplegenomes.RAST.CDS.244

83. enoyl-[acyl-carrier-protein] reductase (NADH) (n-C8:0), EC 2.3.1.-
   H+ + NADH + trans-Oct-2-enoyl-[acyl-carrier protein] → NAD+ + Octanoyl-ACP (n-C8:0ACP)  (cytosol)
   Genes: Photobacterium_phosphoreum_S49_bc44__testmultiplegenomes.RAST.CDS.696